One subsystem of EMBL GEMs Geodermatophilus telluris DSM 45421, a genome-scale metabolic model of Geodermatophilus telluris DSM 45421: 3 reactions and 1 gene.
The model file names no subsystems; reactions are grouped by the subsystem or pathway that their identifiers have in BiGG, VMH, KEGG or MetaCyc, so a group may be only a fragment of its pathway.

1. Galactose 1 phosphate uridylyltransferase, EC 2.7.7.64
   Alpha-D-Galactose 1-phosphate + H+ + UTP ⇌ Diphosphate + UDPgalactose  (cytosol)
   Genes: WP_091363750.1

2. Beta-glucuronidase (tryptophanyl)
   H2O + Tryptophanyl-beta-D-glucuronide → D-Glucuronate + H+ + L-Tryptophan  (cytosol)

3. Glucuronosyltransferase (tryptophanyl)
   L-Tryptophan + UDP-D-glucuronate ⇌ UDP + Tryptophanyl-beta-D-glucuronide  (cytosol)

Subsystem: Galactose metabolism